Organism: Lactuca sativa
Source: MapMan bin assignment (PLAZA 5.0)

Genes assigned to this bin (4):
Lsat_1_v5_gn_1_75680, Lsat_1_v5_gn_5_183820, Lsat_1_v5_gn_6_68501, Lsat_1_v5_gn_9_11361

MapMan bin: Protein biosynthesis > ribosome biogenesis > large ribosomal subunit (LSU) > LSU proteome > component RPL23
Identifier: 17.1.2.1.23
Parent bin: Protein biosynthesis > ribosome biogenesis > large ribosomal subunit (LSU) > LSU proteome
